Glycine biosynthesis in Micromonospora chaiyaphumensis

Class: Amino-acid biosynthesis. Proteins placed by automatic annotation (unreviewed entries).

Sub-pathway: glycine from L-serine
Step 1 of 1: glycine hydroxymethyltransferase (EC 2.1.2.1). Genes: glyA (GA0070214_101632, A0A1C4UF97), glyA (GA0070214_10414, A0A1C4WIC7)
  (6R)-5,10-methylene-5,6,7,8-tetrahydrofolate + glycine + H2O = (6S)-5,6,7,8-tetrahydrofolate + L-serine [RHEA:15481]
